Arginine and proline metabolism - Fructilactobacillus vespulae
KEGG pathway fvs00330
Organism: Fructilactobacillus vespulae (Prokaryotes > Bacteria > Bacilli > Fructilactobacillus)
Derived from the reference map by orthology, which does not show that the pathway is active here.
Only part of this genome's gene assignments is listed here.
Class: Metabolism > Amino acid metabolism

[Reactions]
  Putrescine => N-Acetylputrescine. Acetyl-CoA + Putrescine <=> CoA + N-Acetylputrescine (R01154, EC 2.3.1.57). Catalysed by diamine N-acetyltransferase: R4B61_01200.
  Creatinine => N-Methylhydantoin. Creatinine + H2O <=> N-Methylhydantoin + Ammonia (R02922, EC 3.5.4.21). Catalysed by cytosine/creatinine deaminase: codA (R4B61_06735).
